Starch biosynthesis

Organism: Fraxinus excelsior (European ash)
Source: Plant Reactome R-FEX-1119477; GO: starch biosynthetic process (GO:0019252)

Inferred computationally, by protein orthology, from the curated rice pathway; names of forms and residue numbers follow that pathway's proteins.

Part of: Carbohydrate metabolism; Root gravitropism; Regulatory network of nutrient accumulation

Steps, following the curated links (steps without a link are placed after those that make their inputs):

1. Glucose-6-phosphate isomerase
Equation: Fru(6)P => G6P
Takes place in: cytosol
Where:
  Fru(6)P = beta-D-fructofuranose 6-phosphate(2-)
  G6P = alpha-D-glucose 6-phosphate(2-)

2. Glucose-6-phosphate/phosphate transport
Equation: G6P [cytosol] => G6P [amyloplast]
Enzyme or catalyst: Homologues of OsGPT1 [amyloplast], glucose-6-phosphate transmembrane transporter activity
Where:
  Homologues of OsGPT1 = any of FRAEX38873_v2_000330230, FRAEX38873_v2_000280090, FRAEX38873_v2_000184610, FRAEX38873_v2_000187470

3. Phosphoglucomutase
Equation: G6P => G1P
Takes place in: cytosol
Enzyme or catalyst: phosphoglucomutase, phosphoglucomutase activity (EC 5.4.2.2)
Where:
  G1P = alpha-D-glucose 1-phosphate(2-)
  phosphoglucomutase = any of Homologues of phosphoglucomutase, FRAEX38873_v2_000035520
  Homologues of phosphoglucomutase = any of FRAEX38873_v2_000175570, FRAEX38873_v2_000090870
Follows, from another pathway: UTP--glucose-1-phosphate uridylyltransferase (in Galactose degradation II)
Followed by: step 8, step 4
Leads on, in another pathway, to: UTP--glucose-1-phosphate uridylyltransferase (in Galactose degradation II); alpha-D-glucose 6-phosphate <=> fructose-6-phosphate [cytosol] (in Cytosolic glycolysis); UTP--glucose-1-phosphate uridylyltransferase (in Sucrose biosynthesis)

4. Glucose-1-phosphate adenylyltransferase (amyloplast)
Equation: G1P + ATP + H+ => PPi + ADP-alpha-D-glucose
Takes place in: amyloplast
Enzyme or catalyst: AGPase-amyloplast-located, glucose-1-phosphate adenylyltransferase activity (EC 2.7.7.27)
Where:
  ADP-alpha-D-glucose = ADP alpha-D-glucoside
  AGPase-amyloplast-located = complex of 2 Homologues of AGPS1, 2 AGPL
  Homologues of AGPS1 = any of FRAEX38873_v2_000324500, FRAEX38873_v2_000324350
  AGPL = any of Homologues of AGPL1, Homologues of AGPL3
  Homologues of AGPL1 = any of FRAEX38873_v2_000124890, FRAEX38873_v2_000066750
  Homologues of AGPL3 = any of FRAEX38873_v2_000029360, FRAEX38873_v2_000364770, FRAEX38873_v2_000221350

5. Starch synthase (amyloplast)
Equation: ADP-alpha-D-glucose + (1,4-alpha-glycosyl)n => (1,4-alpha-glycosyl)n + ADP + H+
Takes place in: amyloplast
Enzyme or catalyst: soluble Starch Synthase (SSs), alpha-1,4-glucan glucosyltransferase (ADP-glucose donor) activity (EC 2.4.1.21)
Where:
  (1,4-alpha-glycosyl)n = (1->4)-alpha-D-glucan
  soluble Starch Synthase (SSs) = any of FRAEX38873_v2_000330350, Homologues of soluble Starch Synthase (SSII-1), FRAEX38873_v2_000312930, Homologues of soluble Starch Synthase I (SS1), soluble Starch Synthase (SSIIIA/SSIII-2) (FRAEX38873_v2_000330350)
  Homologues of soluble Starch Synthase (SSII-1) = any of FRAEX38873_v2_000326630, FRAEX38873_v2_000130760
  Homologues of soluble Starch Synthase I (SS1) = any of FRAEX38873_v2_000193960, FRAEX38873_v2_000098890
Followed by: step 6

6. Amylopectin formation is catalyzed by the starch branching enzyme (SBE), starch de-branching (DBE) enzymes/Isoamylase (ISA), and pullulanase.
Equation: (1,4-alpha-glycosyl)n => amylopectin
Takes place in: amyloplast
Enzyme or catalyst: SBE and DBE enzymes, 1,4-alpha-glucan branching enzyme activity (EC 2.4.1.18)
Where:
  SBE and DBE enzymes = any of Homologues of 1,4-alpha-glucan-branching enzyme (SBE3), FRAEX38873_v2_000380550, SBE1 (FRAEX38873_v2_000197810), ISA1 (FRAEX38873_v2_000230400), ISA2 (FRAEX38873_v2_000277200), ISA3 (FRAEX38873_v2_000130110), FRAEX38873_v2_000248870
  Homologues of 1,4-alpha-glucan-branching enzyme (SBE3) = any of FRAEX38873_v2_000240920, FRAEX38873_v2_000257740

7. Amylose biosynthesis by Granule-Bound Starch Synthase (GBSS)
Equation: ADP-alpha-D-glucose + (1,4-alpha-glycosyl)n => amylose + ADP + H+
Takes place in: amyloplast
Enzyme or catalyst: granule-bound Starch Synthase (GBSS), alpha-1,4-glucan glucosyltransferase (ADP-glucose donor) activity (EC 2.4.1.21)
Where:
  granule-bound Starch Synthase (GBSS) = any of Homologues of granule-bound starch synthase 1 (GBSSI, or Waxy), Homologues of granule-bound starch synthase II (GBSSII)
  Homologues of granule-bound starch synthase 1 (GBSSI, or Waxy) = any of granule-bound starch synthase 1 (GBSSI, or Waxy) (FRAEX38873_v2_000166460), granule-bound starch synthase 1 (GBSSI, or Waxy) (FRAEX38873_v2_000025830)
  Homologues of granule-bound starch synthase II (GBSSII) = any of FRAEX38873_v2_000166460, FRAEX38873_v2_000025830

8. ADP-glucose pyrophosphorylase (AGPase)
Equation: G1P + H+ + ATP => ADP-D-glucose + PPi
Takes place in: cytosol
Enzyme or catalyst: AGPase-cytosolic, glucose-1-phosphate adenylyltransferase activity (EC 2.7.7.27)
Where:
  ADP-D-glucose = ADP alpha-D-glucoside
  AGPase-cytosolic = complex of 2 Homologues of AGPL2, 2 Homologues of AGPS2
  Homologues of AGPL2 = any of FRAEX38873_v2_000029360, FRAEX38873_v2_000364770, FRAEX38873_v2_000221350
  Homologues of AGPS2 = any of FRAEX38873_v2_000324500, FRAEX38873_v2_000324350

9. Phosphoglucomutase (plastid stroma)
Equation: G6P => G1P
Takes place in: amyloplast
Enzyme or catalyst: phosphoglucomutase, phosphoglucomutase activity (EC 5.4.2.2)
Follows, from another pathway: UTP--glucose-1-phosphate uridylyltransferase (in Galactose degradation II)

Participating genes (32): FRAEX38873_v2_000025830, FRAEX38873_v2_000029360, FRAEX38873_v2_000035520, FRAEX38873_v2_000066750, FRAEX38873_v2_000090870, FRAEX38873_v2_000098890, FRAEX38873_v2_000124890, FRAEX38873_v2_000130110, FRAEX38873_v2_000130760, FRAEX38873_v2_000166460, FRAEX38873_v2_000175570, FRAEX38873_v2_000184610, FRAEX38873_v2_000187470, FRAEX38873_v2_000193960, FRAEX38873_v2_000197810, FRAEX38873_v2_000221350, FRAEX38873_v2_000230400, FRAEX38873_v2_000231240, FRAEX38873_v2_000240920, FRAEX38873_v2_000248870, FRAEX38873_v2_000257740, FRAEX38873_v2_000277200, FRAEX38873_v2_000280090, FRAEX38873_v2_000299070, FRAEX38873_v2_000312930, FRAEX38873_v2_000324350, FRAEX38873_v2_000324500, FRAEX38873_v2_000326630, FRAEX38873_v2_000330230, FRAEX38873_v2_000330350, FRAEX38873_v2_000364770, FRAEX38873_v2_000380550